UDP-N-acetyl-alpha-D-glucosamine biosynthesis in Pseudomonas pohangensis

Class: Nucleotide-sugar biosynthesis. Proteins placed by automatic annotation (unreviewed entries).

Sub-pathway: UDP-N-acetyl-alpha-D-glucosamine from N-acetyl-alpha-D-glucosamine 1-phosphate
Step 1 of 1: UDP-N-acetylglucosamine diphosphorylase (EC 2.7.7.23); glucosamine-1-phosphate N-acetyltransferase (EC 2.3.1.157). Genes: glmU (SAMN05216296_3330, A0A1H2HXE5)
  N-acetyl-alpha-D-glucosamine 1-phosphate + UTP + H(+) = UDP-N-acetyl-alpha-D-glucosamine + diphosphate [RHEA:13509]
  alpha-D-glucosamine 1-phosphate + acetyl-CoA = N-acetyl-alpha-D-glucosamine 1-phosphate + CoA + H(+) [RHEA:13725]
